Tetrahydrofolate biosynthesis in Torulaspora delbrueckii

Class: Cofactor biosynthesis. Proteins placed by automatic annotation (unreviewed entries).

Sub-pathway: 4-aminobenzoate from chorismate
Step 1 of 2: aminodeoxychorismate synthase (EC 2.6.1.85). Genes: TDEL0A07590 (TDEL_0A07590, G8ZN97)
  chorismate + L-glutamine = 4-amino-4-deoxychorismate + L-glutamate [RHEA:11672]

Sub-pathway: 7,8-dihydrofolate from 2-amino-4-hydroxy-6-hydroxymethyl-7,8-dihydropteridine diphosphate and 4-aminobenzoate
Step 1 of 2: dihydropteroate synthase (EC 2.5.1.15); 2-amino-4-hydroxy-6-hydroxymethyldihydropteridine diphosphokinase (EC 2.7.6.3). Genes: TDEL0C05970 (TDEL_0C05970, G8ZSJ4)
  (7,8-dihydropterin-6-yl)methyl diphosphate + 4-aminobenzoate = 7,8-dihydropteroate + diphosphate [RHEA:19949]
  6-hydroxymethyl-7,8-dihydropterin + ATP = (7,8-dihydropterin-6-yl)methyl diphosphate + AMP + H(+) [RHEA:11412]

Not placed at a step:
Other members. Genes: TDEL0A06030 (TDEL_0A06030, G8ZMU1)
